Photosynthesis > photophosphorylation > chlororespiration > NADH dehydrogenase-like (NDH) complex
Prasinoderma coloniale, MapMan bin assignment (PLAZA 5.0)

Identifier: 1.1.8.1
Parent bin: Photosynthesis > photophosphorylation > chlororespiration
Child terms with annotated genes: Photosynthesis > photophosphorylation > chlororespiration > NADH dehydrogenase-like (NDH) complex > assembly and maintenance (2)

Photosynthesis > photophosphorylation > chlororespiration > NADH dehydrogenase-like (NDH) complex > assembly and maintenance (2):
- PRCOL_00006419
- PRCOL_00006934
